Pathway: Caffeine metabolism - Falco rusticolus (gyrfalcon)
KEGG pathway frs00232
Organism: Falco rusticolus (gyrfalcon) (Eukaryotes > Animals > Birds > Falconiformes)
Derived from the reference map by orthology, which does not show that the pathway is active here.
Only part of this genome's gene assignments is listed here.
Class: Metabolism > Biosynthesis of other secondary metabolites

## Reactions
- 1-Methylxanthine => 1-Methyluric acid. 1-Methylxanthine + H2O + Oxygen <=> 1-Methyluric acid + Hydrogen peroxide (R07942, EC 1.17.3.2). Catalysed by xanthine dehydrogenase/oxidase: XDH (119155969).
- 1,7-Dimethylxanthine => 1,7-Dimethyluric acid. 1,7-Dimethylxanthine + Oxygen + H2O <=> 1,7-Dimethyluric acid + Hydrogen peroxide (R07977, EC 1.17.3.2). Catalysed by xanthine dehydrogenase/oxidase: XDH.
- Theobromine => 3,7-Dimethyluric acid. Theobromine + H2O + Oxygen <=> 3,7-Dimethyluric acid + Hydrogen peroxide (R07978, EC 1.17.3.2). Catalysed by xanthine dehydrogenase/oxidase: XDH.
- 7-Methylxanthine => 7-Methyluric acid. 7-Methylxanthine + Oxygen + H2O <=> 7-Methyluric acid + Hydrogen peroxide (R07979, EC 1.17.3.2). Catalysed by xanthine dehydrogenase/oxidase: XDH.
